# SapurV1A.0323s0160 targets

Organism: Salix purpurea
Source: PlantRegMap
Method: promoter scan with the factor's binding motif, no further support

Genes with the motif in their promoter (230):
SapurV1A.0376s0030 SapurV1A.1658s0010 SapurV1A.0422s0240 SapurV1A.0995s0010 SapurV1A.0052s0480 SapurV1A.0538s0080 SapurV1A.0188s0360 SapurV1A.0002s0700 SapurV1A.0622s0120 SapurV1A.1076s0040 SapurV1A.0084s0470 SapurV1A.0525s0220 SapurV1A.1529s0010 SapurV1A.0252s0040 SapurV1A.0716s0040 SapurV1A.0692s0030 SapurV1A.0787s0010 SapurV1A.0383s0120 SapurV1A.0273s0260 SapurV1A.0391s0150 SapurV1A.0133s0200 SapurV1A.0773s0110 SapurV1A.0539s0080 SapurV1A.0201s0030 SapurV1A.0352s0010
SapurV1A.0555s0090 SapurV1A.0312s0110 SapurV1A.0058s0610 SapurV1A.0483s0020 SapurV1A.0363s0120 SapurV1A.0017s0900 SapurV1A.1265s0070 SapurV1A.0317s0310 SapurV1A.0005s0050 SapurV1A.4184s0010 SapurV1A.0166s0250 SapurV1A.0582s0060 SapurV1A.0660s0170 SapurV1A.0916s0010 SapurV1A.0257s0060 SapurV1A.3282s0020 SapurV1A.0163s0070 SapurV1A.0001s0410 SapurV1A.1100s0110 SapurV1A.0282s0060 SapurV1A.1385s0020 SapurV1A.0102s0130 SapurV1A.0383s0060 SapurV1A.1467s0030 SapurV1A.0543s0110
SapurV1A.1000s0070 SapurV1A.0302s0040 SapurV1A.2063s0020 SapurV1A.0170s0070 SapurV1A.1331s0020 SapurV1A.0860s0110 SapurV1A.0087s0200 SapurV1A.0635s0100 SapurV1A.0094s0130 SapurV1A.0182s0280 SapurV1A.0340s0010 SapurV1A.1194s0020 SapurV1A.1482s0010 SapurV1A.0644s0120 SapurV1A.1018s0010 SapurV1A.0964s0010 SapurV1A.1774s0020 SapurV1A.1635s0030 SapurV1A.1241s0160 SapurV1A.0153s0030 SapurV1A.0931s0030 SapurV1A.4072s0010 SapurV1A.1211s0090 SapurV1A.0548s0160 SapurV1A.1084s0060
SapurV1A.0200s0330 SapurV1A.3641s0020 SapurV1A.0059s0080 SapurV1A.0081s0300 SapurV1A.0010s1060 SapurV1A.0918s0020 SapurV1A.1530s0040 SapurV1A.1264s0060 SapurV1A.0196s0090 SapurV1A.0101s0260 SapurV1A.0338s0130 SapurV1A.0036s0660 SapurV1A.0357s0140 SapurV1A.0145s0130 SapurV1A.0195s0110 SapurV1A.0292s0240 SapurV1A.0827s0060 SapurV1A.0326s0220 SapurV1A.0430s0160 SapurV1A.0575s0010 SapurV1A.0178s0050 SapurV1A.0059s0210 SapurV1A.0369s0410 SapurV1A.0289s0170 SapurV1A.2265s0020
SapurV1A.6400s0010 SapurV1A.1090s0070 SapurV1A.1327s0080 SapurV1A.1212s0160 SapurV1A.0311s0040 SapurV1A.0706s0050 SapurV1A.0511s0180 SapurV1A.0302s0230 SapurV1A.0345s0260 SapurV1A.0912s0040 SapurV1A.0104s0120 SapurV1A.0587s0040 SapurV1A.0243s0040 SapurV1A.0068s0780 SapurV1A.0781s0120 SapurV1A.0088s0110 SapurV1A.0371s0360 SapurV1A.0197s0060 SapurV1A.3292s0010 SapurV1A.0746s0060 SapurV1A.0281s0040 SapurV1A.0611s0130 SapurV1A.0069s0080 SapurV1A.2352s0010 SapurV1A.0067s0550
SapurV1A.0071s0330 SapurV1A.4603s0010 SapurV1A.1469s0070 SapurV1A.0851s0050 SapurV1A.2128s0010 SapurV1A.5500s0010 SapurV1A.0243s0230 SapurV1A.1175s0020 SapurV1A.0839s0120 SapurV1A.1726s0030 SapurV1A.1605s0030 SapurV1A.0861s0010 SapurV1A.0453s0010 SapurV1A.0001s0500 SapurV1A.0056s0630 SapurV1A.0161s0020 SapurV1A.0644s0080 SapurV1A.0064s0370 SapurV1A.0072s0190 SapurV1A.0542s0190 SapurV1A.0353s0030 SapurV1A.0326s0450 SapurV1A.1127s0040 SapurV1A.0054s0020 SapurV1A.0017s0910
SapurV1A.0340s0270 SapurV1A.2841s0010 SapurV1A.0120s0010 SapurV1A.0785s0010 SapurV1A.0068s0450 SapurV1A.0256s0150 SapurV1A.2504s0030 SapurV1A.0420s0140 SapurV1A.0239s0080 SapurV1A.0420s0340 SapurV1A.1836s0050 SapurV1A.0025s0410 SapurV1A.3871s0010 SapurV1A.0365s0180 SapurV1A.4441s0010 SapurV1A.0333s0020 SapurV1A.0237s0420 SapurV1A.1117s0040 SapurV1A.6342s0010 SapurV1A.0211s0020 SapurV1A.3828s0010 SapurV1A.0014s1190 SapurV1A.0210s0060 SapurV1A.0150s0280 SapurV1A.0181s0100
SapurV1A.0362s0080 SapurV1A.0309s0110 SapurV1A.0046s0220 SapurV1A.0920s0090 SapurV1A.0289s0090 SapurV1A.1225s0030 SapurV1A.0449s0010 SapurV1A.0591s0010 SapurV1A.0222s0270 SapurV1A.1510s0030 SapurV1A.0288s0140 SapurV1A.0083s0100 SapurV1A.4366s0020 SapurV1A.0010s0290 SapurV1A.0050s0540 SapurV1A.0043s0070 SapurV1A.0007s1240 SapurV1A.0933s0210 SapurV1A.2980s0010 SapurV1A.0477s0040 SapurV1A.0092s0060 SapurV1A.0559s0100 SapurV1A.0296s0240 SapurV1A.0213s0020 SapurV1A.0838s0120
SapurV1A.0427s0170 SapurV1A.0124s0350 SapurV1A.0105s0020 SapurV1A.1688s0030 SapurV1A.0113s0350 SapurV1A.0371s0330 SapurV1A.0827s0030 SapurV1A.0211s0110 SapurV1A.0186s0600 SapurV1A.2247s0030 SapurV1A.3213s0010 SapurV1A.0130s0290 SapurV1A.2404s0010 SapurV1A.0765s0030 SapurV1A.0110s0260 SapurV1A.0823s0220 SapurV1A.0319s0030 SapurV1A.0168s0470 SapurV1A.0679s0090 SapurV1A.0441s0070 SapurV1A.0052s0350 SapurV1A.0054s0330 SapurV1A.0064s0380 SapurV1A.0735s0070 SapurV1A.0216s0260
SapurV1A.0081s0630 SapurV1A.2420s0030 SapurV1A.6249s0010 SapurV1A.0504s0070 SapurV1A.0035s0300
